Oxidative Phosphorylation in Bernardetia litoralis DSM 6794
Subsystem of EMBL GEMs Bernardetia litoralis DSM 6794, a genome-scale metabolic model of Bernardetia litoralis DSM 6794. It holds 3 reactions and 8 genes.
The model file names no subsystems; reactions are grouped by the subsystem or pathway that their identifiers have in BiGG, VMH, KEGG or MetaCyc, so a group may be only a fragment of its pathway.

reaction | equation | compartment | EC | gene rule | PMID
NADH5: NADH dehydrogenase (ubiquinone-8 ) | H+ + NADH + Ubiquinone-8 → NAD+ + Ubiquinol-8 | cytosol | - | WP_014796540.1 | -
QRr | H+ + NADPH + Ubiquinone → NADP+ + Ubiquinol | cytosol | - | WP_014798421.1 | -
TRDR: Thioredoxin reductase (NADPH) | H+ + NADPH + Oxidized thioredoxin → NADP+ + Reduced thioredoxin | cytosol | 1.8.1.9 | WP_014796774.1 or WP_014797891.1 or WP_014798208.1 or WP_014798239.1 or (WP_014796774.1 and WP_014797891.1) or (WP_014796932.1 and WP_014797891.1) or (WP_014797891.1 and WP_014799480.1) | -

Genes: WP_014796540.1, WP_014798421.1, WP_014796774.1, WP_014797891.1, WP_014798208.1, WP_014798239.1, WP_014796932.1, WP_014799480.1